Organism: Gordonibacter pamelaeae 7-10-1-b. Proteins placed by automatic annotation (unreviewed entries).

Sub-pathway: N(2)-acetyl-L-ornithine from L-glutamate
Step 2 of 4: acetylglutamate kinase (EC 2.7.2.8). Genes: argB (GPA_00990, D6E6C8)
  N-acetyl-L-glutamate + ATP = N-acetyl-L-glutamyl 5-phosphate + ADP [RHEA:14629]

Sub-pathway: carbamoyl phosphate from bicarbonate
Step 1 of 1: carbamoyl-phosphate synthase (glutamine-hydrolyzing) (EC 6.3.5.5); carbamoyl-phosphate synthase (ammonia) (EC 6.3.4.16). Genes: carB (GPA_33210, D6EBJ2)
  hydrogencarbonate + L-glutamine + 2 ATP + H2O = carbamoyl phosphate + L-glutamate + 2 ADP + phosphate + 2 H(+) [RHEA:18633]
  hydrogencarbonate + NH4(+) + 2 ATP = carbamoyl phosphate + 2 ADP + phosphate + 2 H(+) [RHEA:18029]

Sub-pathway: L-arginine from L-ornithine and carbamoyl phosphate
Step 2 of 3: argininosuccinate synthase (EC 6.3.4.5). Genes: argG (GPA_00950, D6E6C6)
  L-citrulline + L-aspartate + ATP = 2-(N(omega)-L-arginino)succinate + AMP + diphosphate + H(+) [RHEA:10932]

Not placed at a step:
Other members. Genes: argR (GPA_00960, D6E6C7)

Pathway: L-arginine biosynthesis (amino-acid biosynthesis) in Gordonibacter pamelaeae 7-10-1-b.
